5-methoxycarbonylmethyl-2-thiouridine-tRNA biosynthesis in Danaus plexippus plexippus

Class: tRNA modification. Proteins placed by automatic annotation (unreviewed entries).

Other members. Genes: KGM_212408 (A0A212EIV1), KGM_204590 (A0A212EWP2), KGM_200258 (A0A212EZY7), KGM_206021 (A0A212F2T6), KGM_211868 (A0A212FI26), KGM_203817 (A0A212FIZ1), KGM_207063 (A0A212FMQ1), KGM_205945 (A0A212FNU5)
